N-glycan degradation in Fusarium sarcochroum

Class: Glycan metabolism. Proteins placed by automatic annotation (unreviewed entries).

Other members. Genes: FSARC_13511 (A0A8H4T148)
